Flagellar assembly - Sinorhizobium garamanticum
KEGG pathway egi02040
Organism: Sinorhizobium garamanticum (Prokaryotes > Bacteria > Alphaproteobacteria > Sinorhizobium)
The steps and any description are KEGG's general ones. This genome's genes are matched to them by orthology.
Class: Cellular Processes > Cell motility

## Genes
- PZN02_000576: flagellar hook-basal body complex protein FliE [K02408]
- fliF (PZN02_000591): flagellar basal-body MS-ring/collar protein FliF [K02409]
- fliG (PZN02_000586): flagellar motor switch protein FliG [K02410]
- fliI (PZN02_000580): flagellar protein export ATPase FliI [K02412; EC 7.4.2.8]
- PZN02_000570: flagellar basal body-associated FliL family protein [K02415]
- PZN02_000584: FliM/FliN family flagellar motor switch protein [K02416]
- fliN (PZN02_000585): flagellar motor switch protein FliN [K02417]
- fliP (PZN02_000569): flagellar type III secretion system pore protein FliP [K02419]
- fliQ (PZN02_000552): flagellar biosynthesis protein FliQ [K02420]
- fliR (PZN02_000550): flagellar biosynthetic protein FliR [K02421]
- flhA (PZN02_000551): flagellar biosynthesis protein FlhA [K02400]
- flhB (PZN02_000587): flagellar biosynthesis protein FlhB [K02401]
- flgA (PZN02_000574): flagellar basal body P-ring formation chaperone FlgA [K02386]
- flgB (PZN02_000578): flagellar basal body rod protein FlgB [K02387]
- flgC (PZN02_000577): flagellar basal body rod protein FlgC [K02388]
- flgD (PZN02_000553): flagellar hook assembly protein FlgD [K02389]
- PZN02_000558: flagellar hook protein FlgE [K02390]
- flgF (PZN02_000581): flagellar basal-body rod protein FlgF [K02391]
- flgG (PZN02_000575): flagellar basal-body rod protein FlgG [K02392]
- flgH (PZN02_000571): flagellar basal body L-ring protein FlgH [K02393]
- PZN02_000573: flagellar basal body P-ring protein FlgI [K02394]
- PZN02_000548: rod-binding protein [K02395]
- flgK (PZN02_000557): flagellar hook-associated protein FlgK [K02396]
- PZN02_000556: flagellar hook-associated family protein [K02397]
- PZN02_000565: flagellin [K02406]
- PZN02_000566: flagellin [K02406]
- PZN02_000567: flagellin [K02406]
- motA (PZN02_000583): flagellar motor stator protein MotA [K02556]
- PZN02_000563: MotB family protein [K02557]
- motC (PZN02_000562): chemotaxis protein MotC [K10564]
- PZN02_000561: flagellar hook-length control protein FliK [K10565]
- PZN02_001315: amino acid ABC transporter substrate-binding protein [K02424]
- rpoD (PZN02_002389): RNA polymerase sigma factor RpoD [K03086]
- rpoN (PZN02_000832): RNA polymerase factor sigma-54 [K03092]
- rpoN (PZN02_006221): RNA polymerase factor sigma-54 [K03092]

## Related pathways
- Bacterial chemotaxis; Bacterial secretion system
